MapMan bin: Protein biosynthesis > organelle machinery > plastidial ribosome biogenesis > small ribosomal subunit proteome > component uS7c
Species: Manihot esculenta
Database: MapMan bin assignment (MapMan store resource 540)
Identifier: 17.6.2.3.7
Parent bin: Protein biosynthesis > organelle machinery > plastidial ribosome biogenesis > small ribosomal subunit proteome

Genes assigned to this bin (2):
- manes.17g021700
- b1nwj5
